Folate biosynthesis in Tetrapisispora phaffii
Subsystem of Tetrapisispora_phaffii (Yeast-Species-GEMs, models), a genome-scale metabolic model of Tetrapisispora phaffii. It holds 12 reactions and 8 genes.

reaction | equation | compartment | EC | gene rule | PMID
r_0066: 4-amino-4-deoxychorismate synthase | chorismate + L-glutamine => 4-amino-4-deoxychorismate + L-glutamate | cytoplasm | 2.6.1.85 | ABZ1 | -
r_0346: dihydrofolate synthase | 7,8-dihydropteroate + ATP + L-glutamate => ADP + dihydrofolic acid + H+ + phosphate | cytoplasm | 6.3.2.12 | FOL3 | -
r_0344: dihydrofolate reductase | dihydrofolic acid + H+ + NADPH => NADP(+) + THF | cytoplasm | 1.5.1.3 | DFR1 | -
r_1031: tetrahydrofolate:L-glutamate gamma-ligase (ADP-forming) | ATP + L-glutamate + THF <=> 5,6,7,8-tetrahydrofolyl-L-glutamic acid + ADP + H+ + phosphate | cytoplasm | 6.3.2.17 | MET7 | -
r_0345: dihydrofolate reductase | dihydrofolic acid + H+ + NADPH => NADP(+) + THF | mitochondrion | 1.5.1.3 | DFR1 | -
r_0347: dihydroneopterin aldolase | 7,8-dihydroneopterin => 2-amino-6-(hydroxymethyl)-7,8-dihydropteridin-4-ol + glycolaldehyde | mitochondrion | 2.5.1.15, 2.7.6.3, 4.1.2.25 | FOL1 | -
r_0017: 2-amino-4-hydroxy-6-hydroxymethyldihydropteridine diphosphokinase | 2-amino-6-(hydroxymethyl)-7,8-dihydropteridin-4-ol + ATP => (2-amino-4-hydroxy-7,8-dihydropteridin-6-yl)methyl trihydrogen diphosphate + AMP + H+ | mitochondrion | 2.5.1.15, 2.7.6.3, 4.1.2.25 | FOL1 | -
r_0351: dihydropteroate synthase | (2-amino-4-hydroxy-7,8-dihydropteridin-6-yl)methyl trihydrogen diphosphate + 4-aminobenzoate => 7,8-dihydropteroate + diphosphate | mitochondrion | 2.5.1.15, 2.7.6.3, 4.1.2.25 | FOL1 | -
r_0350: dihydropteroate synthase | 2-amino-6-(hydroxymethyl)-7,8-dihydropteridin-4-ol + 4-aminobenzoate => 7,8-dihydropteroate + H2O | mitochondrion | 2.5.1.15, 2.7.6.3, 4.1.2.25 | FOL1 | -
r_0524: GTP cyclohydrolase I | GTP + H2O => 7,8-dihydroneopterin 3'-triphosphate + formate + H+ | cytoplasm | 3.5.4.16 | FOL2 | -
r_0188: alkaline phosphatase (dihydroneopterin) | 7,8-dihydroneopterin 3'-triphosphate + 3 H2O => 7,8-dihydroneopterin + 2 H+ + 3 phosphate | cytoplasm | 3.1.3.1, 3.1.3.54, 3.1.7.6 | PHO8 | -
r_0525: GTP cyclohydrolase II | GTP + 3 H2O => 2,5-diamino-4-hydroxy-6-(5-phosphoribosylamino)pyrimidine + diphosphate + formate + 2 H+ | cytoplasm | 3.5.4.25 | RIB1 | -

Genes: FOL1, ABZ1, PHO8, DFR1, FOL3, FOL2, RIB1, MET7